Photosynthesis - antenna proteins - Gloeobacter violaceus
KEGG pathway gvi00196
Organism: Gloeobacter violaceus (Prokaryotes > Bacteria > Cyanobacteriota > Gloeobacter)
Projected from a reference pathway through KEGG orthologs, so not all of it need apply to this organism.
Class: Metabolism > Energy metabolism

## Genes
- apcA (glr1246): ORF_ID:glr1246 [K02092]
- apcB (glr1247): ORF_ID:glr1247 [K02093]
- apcF (glr1930): ORF_ID:glr1930 [K02093]
- apcC (gsr1248): ORF_ID:gsr1248 [K02094]
- apcD (glr1181): ORF_ID:glr1181 [K02095]
- apcE (glr1245): ORF_ID:glr1245 [K02096]
- cpcA (glr1185): ORF_ID:glr1185 [K02284]
- cpcA (glr3218): ORF_ID:glr3218 [K02284]
- cpcB (glr1184): ORF_ID:glr1184 [K02285]
- cpcB (glr3217): ORF_ID:glr3217 [K02285]
- cpcC (gll3219): ORF_ID:gll3219 [K02286]
- cpcC (glr0950): ORF_ID:glr0950 [K02286]
- cpcD (gsr1266): ORF_ID:gsr1266; phycobilisome 8.9 KD linker polypeptide, phycocyanin-associated, rod (rod capping linker protein) [K02287]
- cpcD (gsr1267): ORF_ID:gsr1267; phycobilisome 8.9 KD linker polypeptide, phycocyanin-associated, rod (rod capping linker protein) [K02287]
- cpcE (glr1268): ORF_ID:glr1268 [K02288; EC 4.4.1.32]
- cpcF (glr1269): ORF_ID:glr1269 [K02289; EC 4.4.1.32]
- cpeA (gll1189): ORF_ID:gll1189 [K05376]
- cpeB (gll1190): ORF_ID:gll1190 [K05377]
- cpeC (glr1263): ORF_ID:glr1263 [K05378]
- cpeD (glr1264): ORF_ID:glr1264 [K05379]
- cpeE (glr1265): ORF_ID:glr1265 [K05380]
- cpeR (glr1186): ORF_ID:glr1186; unknown protein [K05381]
- cpeS (glr1192): ORF_ID:glr1192; unknown protein [K05382]
- cpeT (glr1193): ORF_ID:glr1193; unknown protein [K05383]
- ORF_ID:gll1255 (gll1255): bilin biosynthesis protein MpeU homolog [K05384]
- cpeY (gll1188): ORF_ID:gll1188; putative phycoerythrin lyase subunit [K05385]
- cpeZ (gll1187): ORF_ID:gll1187; putative phycoerythrin lyase subunit [K05386]
